# Nicotine addiction - Dipodomys ordii (Ord's kangaroo rat)
KEGG pathway dord05033
Organism: Dipodomys ordii (Ord's kangaroo rat) (Eukaryotes > Animals > Mammals > Rodents)
Projected from a reference pathway through KEGG orthologs, so not all of it need apply to this organism.
Class: Human Diseases > Substance dependence

Interactions and regulation (reference wiring, genes placed by orthology)
  Acetylcholine activates Chrna6.
  Nicotine binds Chrna6.
  4-Aminobutanoate activates Gabra2 group (Gabra2, Gabra4, Gabra5, Gabra3, Gabra1, Gabra6, Gabrb1, Gabrb3, Gabrb2, Gabrg1, Gabrg3, Gabrg2, Gabrd, Gabre, Gabrq, Gabrp, Gabrr2, Gabrr1, Gabrr3).
  Acetylcholine activates Chrna4/Chrnb2.
  Nicotine binds Chrna4/Chrnb2.
  Acetylcholine activates Chrna7.
  Nicotine activates Chrna7.
  L-Glutamate activates Grin1 group (Grin1, Grin2a, Grin2b, Grin2c, Grin3a, Grin3b) and Gria1 group (Gria1, Gria2, Gria3, Gria4).

Genes
  Cacna1a (105999228): voltage-dependent P/Q-type calcium channel subunit alpha-1A [K04344]
  Chrna4 (105996326): nicotinic acetylcholine receptor alpha-4 [K04806]
  Chrna6 (105992177): nicotinic acetylcholine receptor alpha-6 [K04808]
  Chrna7 (105982412): nicotinic acetylcholine receptor alpha-7 [K04809]
  Chrnb2 (105984889): nicotinic acetylcholine receptor beta-2 [K04813]
  Cacna1b (105995560): voltage-dependent N-type calcium channel subunit alpha-1B [K04849]
  Gabra2 (105980220): gamma-aminobutyric acid receptor subunit alpha [K05175]
  Gabra4 (105980229): gamma-aminobutyric acid receptor subunit alpha [K05175]
  Gabra5 (105982413): gamma-aminobutyric acid receptor subunit alpha [K05175]
  Gabra3 (105992867): gamma-aminobutyric acid receptor subunit alpha [K05175]
  Gabra1 (105994968): gamma-aminobutyric acid receptor subunit alpha [K05175]
  Gabra6 (105994969): gamma-aminobutyric acid receptor subunit alpha [K05175]
  Gabrb1 (105980221): gamma-aminobutyric acid receptor subunit beta [K05181]
  Gabrb3 (105982429): gamma-aminobutyric acid receptor subunit beta [K05181]
  Gabrb2 (105994984): gamma-aminobutyric acid receptor subunit beta [K05181]
  Gabrd (106000245): gamma-aminobutyric acid receptor subunit delta [K05184]
  Gabre (105992869): gamma-aminobutyric acid receptor subunit epsilon [K05185]
  Gabrg1 (105980234): gamma-aminobutyric acid receptor subunit gamma [K05186]
  Gabrg3 (105982435): gamma-aminobutyric acid receptor subunit gamma [K05186]
  Gabrg2 (105994965): gamma-aminobutyric acid receptor subunit gamma [K05186]
  Gabrp (105994973): gamma-aminobutyric acid receptor subunit pi [K05189]
  Gabrr2 (105985939): gamma-aminobutyric acid receptor subunit rho [K05190]
  Gabrr1 (105985941): gamma-aminobutyric acid receptor subunit rho [K05190]
  Gabrr3 (105991468): gamma-aminobutyric acid receptor subunit rho [K05190]
  Gabrq (105992832): gamma-aminobutyric acid receptor subunit theta [K05192]
  Gria1 (105999783): glutamate receptor 1 [K05197]
  Gria2 (105995906): glutamate receptor 2 [K05198]
  Gria3 (105986951): glutamate receptor 3 [K05199]
  Gria4 (105980593): glutamate receptor 4 [K05200]
  Grin1 (105995571): glutamate receptor ionotropic, NMDA 1 [K05208]
  Grin2a (105982031): glutamate receptor ionotropic, NMDA 2A [K05209]
  Grin2b (105992259): glutamate receptor ionotropic, NMDA 2B [K05210]
  Grin2c (106001451): glutamate receptor ionotropic, NMDA 2C [K05211]
  Grin3a (105990786): glutamate receptor ionotropic, NMDA 3A [K05213]
  Grin3b (105990321): glutamate receptor ionotropic, NMDA 3B [K05214]
  Slc17a6 (105988091): MFS transporter, ACS family, solute carrier family 17 (sodium-dependent inorganic phosphate cotransporter), member 6/7/8 [K12302]
  Slc17a8 (105988646): MFS transporter, ACS family, solute carrier family 17 (sodium-dependent inorganic phosphate cotransporter), member 6/7/8 [K12302]
  Slc17a7 (105994353): MFS transporter, ACS family, solute carrier family 17 (sodium-dependent inorganic phosphate cotransporter), member 6/7/8 [K12302]
  Slc32a1 (105981614): solute carrier family 32 (vesicular inhibitory amino acid transporter) [K15015]
